Path2Models BMID000000141663: Glyoxylate and dicarboxylate metabolism
Organism: Cronobacter turicensis (strain DSM 18703 / LMG 23827 / z3032)
30 reactions and 63 genes.
The model assigns no subsystems; reactions are grouped by the KEGG pathway of their KEGG reaction, so a group may be only a fragment of its pathway. Arrows are two-way because the pipeline did not curate directions.

- H2O + cis-aconitate(3-) <-> isocitrate(3-) in the intracellular. isocitrate hydro-lyase (cis-aconitate-forming) (EC 4.2.1.3), encoded by CTU_07550 or CTU_23450.
- isocitrate(3-) <-> succinate(2-) + glyoxylate in the intracellular. isocitrate glyoxylate-lyase (succinate-forming) (EC 4.1.3.1), encoded by CTU_38030.
- H2O + acetyl-CoA(4-) + glyoxylate <-> H(+) + CoA + (S)-malate in the intracellular. acetyl-CoA:glyoxylate C-acetyltransferase (thioester-hydrolysing, carboxymethyl-forming) (EC 2.3.3.9, 4.1.3.2), encoded by CTU_38040 or MetaCyc_GI0P_3900_MONOMER.
- H(+) + NADH(2-) + oxaloacetate <-> NAD(+) + (S)-malate in the intracellular. (S)-malate:NAD+ oxidoreductase (EC 1.1.1.299, 1.1.1.37, 1.1.1.38), encoded by CTU_03560 or MetaCyc_GI0P_383_MONOMER or MetaCyc_GI0P_2227_MONOMER.
- CoA + ATP + (S)-malate <-> (S)-malyl-CoA + ADP + phosphate in the intracellular. (S)-Malate:CoA ligase (ADP-forming) (EC 6.2.1.9), encoded by MetaCyc_GI0P_1383_MONOMER.
- acetyl-CoA(4-) + glyoxylate <-> (S)-malyl-CoA in the intracellular. (3S)-3-carboxy-3-hydroxypropanoyl-CoA glyoxylate-lyase (acetyl-CoA-forming) (EC 4.1.3.24), no gene assigned.
- H(+) + NADH(2-) + 3-hydroxypyruvate <-> D-glycerate + NAD(+) in the intracellular. D-Glycerate:NAD+ 2-oxidoreductase (EC 1.1.1.26, 1.1.1.29, 1.1.1.79, 1.1.1.81), encoded by CTU_16120.
- H(+) + 3-phospho-D-glycerate + ADP <-> D-glycerate + ATP in the intracellular. ATP:(R)-glycerate 3-phosphotransferase (EC 2.7.1.31), encoded by CTU_10840 or MetaCyc_GI0P_1124_MONOMER.
- H(+) + 3-hydroxypyruvate + NADPH <-> D-glycerate + NADP(+) in the intracellular. D-Glycerate:NADP+ 2-oxidoreductase (EC 1.1.1.79, 1.1.1.81, 1.1.1.92), encoded by CTU_16120 or MetaCyc_GI0P_51_MONOMER or MetaCyc_GI0P_4161_MONOMER.
- H(+) + NADPH + glyoxylate <-> glycolate + NADP(+) in the intracellular. glycolate:NADP+ oxidoreductase (EC 1.1.1.26, 1.1.1.79), encoded by CTU_16120 or MetaCyc_GI0P_1668_MONOMER.
- H2O + glycolaldehyde + NAD(+) <-> 2 H(+) + NADH(2-) + glycolate in the intracellular. glycolaldehyde:NAD+ oxidoreductase (EC 1.2.1.21), encoded by CTU_22550 or MetaCyc_GI0P_142_MONOMER.
- H2O + 2-phosphonatoglycolate(3-) <-> glycolate + phosphate in the intracellular. 2-Phosphoglycolate phosphohydrolase (EC 3.1.3.18), encoded by CTU_38940 or MetaCyc_GI0P_3372_MONOMER or MetaCyc_GI0P_3993_MONOMER.
- hydrogen peroxide + glyoxylate <-> glycolate + dioxygen in the intracellular. Glycolate:oxygen 2-oxidoreductase (EC 1.1.3.-, 1.1.3.15), encoded by CTU_16120.
- H(+) + NADH(2-) + glyoxylate <-> glycolate + NAD(+) in the intracellular. Glycolate:NAD+ oxidoreductase (EC 1.1.1.26, 1.1.1.29, 1.1.1.79), encoded by CTU_16120.
- AH2 + glyoxylate <-> glycolate + an oxidized electron acceptor in the intracellular. glycolate:acceptor 2-oxidoreductase (EC 1.1.99.14), encoded by CTU_16120.
- formate + NAD(+) <-> NADH(2-) + CO(2) in the intracellular. Formate:NAD+ oxidoreductase (EC 1.2.1.2), encoded by CTU_01400 or CTU_01410 or CTU_01420 or CTU_01430 or CTU_09340 or CTU_19050 or CTU_19090 or CTU_19100 or MetaCyc_GI0P_141_MONOMER or MetaCyc_GI0P_143_MONOMER or MetaCyc_GI0P_145_MONOMER or MetaCyc_GI0P_976_MONOMER or MetaCyc_GI0P_1562_MONOMER or MetaCyc_GI0P_1662_MONOMER or MetaCyc_GI0P_1961_MONOMER or MetaCyc_GI0P_1966_MONOMER.
- glycine + (6S)-5,6,7,8-tetrahydrofolate + NAD(+) <-> NADH(2-) + CO(2) + NH4(+) + (6R)-5,10-methylenetetrahydrofolate in the intracellular. glycine synthase (EC 1.4.4.2, 1.8.1.4, 2.1.2.10), encoded by CTU_34530 or CTU_34540 or MetaCyc_GI0P_3544_MONOMER.
- (6R)-5,10-methylenetetrahydrofolate + H2O + glycine <-> L-serine + (6S)-5,6,7,8-tetrahydrofolate in the intracellular. 5,10-Methylenetetrahydrofolate:glycine hydroxymethyltransferase (EC 2.1.2.1), encoded by CTU_31400 or CTU_34540 or MetaCyc_GI0P_3216_MONOMER.
- L-serine + glyoxylate <-> glycine + 3-hydroxypyruvate in the intracellular. L-Serine:glyoxylate aminotransferase (EC 2.6.1.45), encoded by CTU_31400.
- H2O + 10-formyltetrahydrofolate(2-) <-> H(+) + formate + (6S)-5,6,7,8-tetrahydrofolate in the intracellular. 10-Formyltetrahydrofolate amidohydrolase (EC 3.5.1.10), encoded by CTU_23920 or MetaCyc_GI0P_2450_MONOMER.
- H2O + N-formyl-L-methioninate <-> formate + L-methionine zwitterion in the intracellular. N-Formyl-L-methionine amidohydrolase (EC 3.5.1.31), encoded by MetaCyc_GI0P_3914_MONOMER.
- H(+) + NADH(2-) + glycolaldehyde <-> ethylene glycol + NAD(+) in the intracellular. 1,2-Ethanediol:NAD+ oxidoreductase (EC 1.1.1.77), encoded by MetaCyc_GI0P_154_MONOMER.
- H(+) + L-glutamine zwitterion + ADP + phosphate <-> NH4(+) + ATP + L-glutamate in the intracellular. L-Glutamate:ammonia ligase (ADP-forming) (EC 6.3.1.2), encoded by CTU_41840 or CTU_21640 or MetaCyc_GI0P_1942_MONOMER or MetaCyc_GI0P_4106_MONOMER or MetaCyc_GI0P_4285_MONOMER.
- 2 H2O + dioxygen <-> 2 hydrogen peroxide in the intracellular. hydrogen-peroxide:hydrogen-peroxide oxidoreductase (EC 1.11.1.21, 1.11.1.6), encoded by CTU_15440 or CTU_18270 or MetaCyc_GI0P_1597_MONOMER or MetaCyc_GI0P_1883_MONOMER.
- 2 H(+) + 3-phospho-D-glycerate + 2-phosphonatoglycolate(3-) <-> D-ribulose 1,5-bisphosphate(4-) + dioxygen in the intracellular. D-Ribulose 1,5-bisphosphate oxygenase (EC 4.1.1.-, 4.1.1.39), encoded by CTU_02610.
- pyruvate + glyoxylate <-> 4-hydroxy-2-oxoglutarate(2-) in the intracellular. 4-hydroxy-2-oxoglutarate glyoxylate-lyase (pyruvate-forming) (EC 4.1.1.3, 4.1.2.14, 4.1.3.16), encoded by CTU_25320.
- H2O + cis-aconitate(3-) <-> citrate in the intracellular. citrate hydro-lyase (cis-aconitate-forming) (EC 4.2.1.3, 4.2.1.4), encoded by CTU_07550 or CTU_23450 or MetaCyc_GI0P_2403_MONOMER.
- H2O + acetyl-CoA(4-) + oxaloacetate <-> H(+) + CoA + citrate in the intracellular. acetyl-CoA:oxaloacetate C-acetyltransferase (thioester-hydrolysing) (EC 2.3.3.1, 2.3.3.3, 4.1.3.7), encoded by CTU_13270 or CTU_35630 or CTU_35640 or CTU_35650 or MetaCyc_GI0P_1375_MONOMER.
- CoA + acetoacetyl-CoA(4-) <-> 2 acetyl-CoA(4-) in the intracellular. Acetyl-CoA:acetyl-CoA C-acetyltransferase (EC 2.3.1.16, 2.3.1.9), encoded by CTU_34080.
- H2O + crotonoyl-CoA(4-) <-> (R)-3-hydroxybutanoyl-CoA(4-) in the intracellular. (3R)-3-Hydroxybutanoyl-CoA hydro-lyase (EC 1.1.1.36, 4.2.1.55), no gene assigned.

Genes: CTU_07550, CTU_23450, MetaCyc_GI0P_2403_MONOMER, CTU_13270, CTU_35630, CTU_35640, CTU_35650, MetaCyc_GI0P_1375_MONOMER, CTU_03560, MetaCyc_GI0P_383_MONOMER, MetaCyc_GI0P_2227_MONOMER, CTU_34080, CTU_41840, CTU_21640, MetaCyc_GI0P_1942_MONOMER, MetaCyc_GI0P_4106_MONOMER, MetaCyc_GI0P_4285_MONOMER, CTU_10840, MetaCyc_GI0P_1124_MONOMER, CTU_31400, CTU_34540, MetaCyc_GI0P_3216_MONOMER, CTU_16120, MetaCyc_GI0P_51_MONOMER, MetaCyc_GI0P_4161_MONOMER, CTU_38040, MetaCyc_GI0P_3900_MONOMER, CTU_25320, CTU_38030, CTU_23920, MetaCyc_GI0P_2450_MONOMER, MetaCyc_GI0P_1668_MONOMER, CTU_01400, CTU_01410, CTU_01420, CTU_01430, CTU_09340, CTU_19050, CTU_19090, CTU_19100, MetaCyc_GI0P_141_MONOMER, MetaCyc_GI0P_143_MONOMER, MetaCyc_GI0P_145_MONOMER, MetaCyc_GI0P_976_MONOMER, MetaCyc_GI0P_1562_MONOMER, MetaCyc_GI0P_1662_MONOMER, MetaCyc_GI0P_1961_MONOMER, MetaCyc_GI0P_1966_MONOMER, CTU_22550, MetaCyc_GI0P_142_MONOMER, CTU_38940, MetaCyc_GI0P_3372_MONOMER, MetaCyc_GI0P_3993_MONOMER, CTU_34530, MetaCyc_GI0P_3544_MONOMER, CTU_15440, CTU_18270, MetaCyc_GI0P_1597_MONOMER, MetaCyc_GI0P_1883_MONOMER, CTU_02610, MetaCyc_GI0P_3914_MONOMER, MetaCyc_GI0P_154_MONOMER, MetaCyc_GI0P_1383_MONOMER